Organism: Miscanthus sinensis
Source: MapMan bin assignment (PLAZA 5.0)

Triskelion structure (6):
Misin03G110900 Misin12G276600 Misin11G249000 Misin04G122000 Misin18G282100 Misin19G275900

AP-1 network cargo adaptor complex (12):
Misin01G033700, Misin01G352800, Misin02G020100, Misin02G043400, Misin02G351100, Misin03G241000, Misin06G246600, Misin07G531700, Misin08G316000, Misin18G083400, Misin19G054800, MisinT259700

AP-2 cargo adaptor complex (9):
Misin02G508500, Misin15G092600, Misin01G518700, Misin02G351100, Misin01G352800, Misin10G066900, Misin09G087000, MisinT305200, Misin08G245900

AP-3 cargo adaptor complex (9):
Misin07G065100, MisinT108000, Misin14G119000, Misin08G013900, Misin02G405900, Misin01G424900, Misin07G193500, Misin07G018800, Misin15G141600

AP-4 vacuole cargo adaptor complex (8):
Misin13G085900 Misin11G268600 MisinT254300 Misin07G314900 Misin04G359900 Misin03G336000 Misin05G374500 MisinT029400

AP-5 cargo adaptor complex (6):
Misin07G556200, Misin07G556300, Misin07G557600, Misin11G220800, Misin12G233800, Misin14G103600

TPLATE cargo co-adaptor complex (19):
Misin02G147500, Misin05G231100, Misin01G400700, Misin07G147400, Misin01G000400, Misin09G054200, Misin16G027200, Misin10G044000, Misin02G409600, Misin03G064600, Misin01G496800, Misin02G502800, Misin01G405600, Misin13G192100, Misin01G156500, Misin18G278300, Misin06G204000, Misin13G068400, Misin02G402300

Accessory factor activities (27):
Misin01G457000, Misin02G443300, Misin03G145200, Misin03G205800, Misin05G010600, Misin05G200500, Misin05G240100, Misin06G000200, Misin06G142600, Misin06G210400, Misin06G247200, Misin07G058000, Misin08G057900, Misin10G173700, Misin13G133700, Misin15G140100, Misin16G145800, Misin16G221000, Misin16G245700, Misin17G151900, Misin17G224200, Misin17G255100, Misin18G216200, Misin18G253200, Misin19G212300,
Misin19G239400, MisinT377000

Plasma membrane detachment (6):
Misin13G107700, Misin07G487500, Misin19G121900, Misin08G278600, Misin18G111500, Misin07G309800

MapMan bin: Vesicle trafficking > post-Golgi trafficking > clathrin coated vesicle (CCV) machinery
Identifier: 22.3.1
Parent bin: Vesicle trafficking > post-Golgi trafficking
Child terms with annotated genes: Vesicle trafficking > post-Golgi trafficking > clathrin coated vesicle (CCV) machinery > clathrin triskelion structure (6); Vesicle trafficking > post-Golgi trafficking > clathrin coated vesicle (CCV) machinery > AP-1 trans-Golgi network cargo adaptor complex (12); Vesicle trafficking > post-Golgi trafficking > clathrin coated vesicle (CCV) machinery > AP-2 cargo adaptor complex (9); Vesicle trafficking > post-Golgi trafficking > clathrin coated vesicle (CCV) machinery > AP-3 cargo adaptor complex (9); Vesicle trafficking > post-Golgi trafficking > clathrin coated vesicle (CCV) machinery > AP-4 vacuole cargo adaptor complex (8); Vesicle trafficking > post-Golgi trafficking > clathrin coated vesicle (CCV) machinery > AP-5 cargo adaptor complex (6); Vesicle trafficking > post-Golgi trafficking > clathrin coated vesicle (CCV) machinery > TPLATE cargo co-adaptor complex (19); Vesicle trafficking > post-Golgi trafficking > clathrin coated vesicle (CCV) machinery > CCV accessory factor activities (27); Vesicle trafficking > post-Golgi trafficking > clathrin coated vesicle (CCV) machinery > CCV plasma membrane detachment (6)
